Organism: Lactococcus cremoris. Proteins placed by automatic annotation (unreviewed entries).

Member: tetrahydrofolate synthase (EC 6.3.2.17); dihydrofolate synthase (EC 6.3.2.12). Genes: folC (Q8GJP1)
  (6S)-5,6,7,8-tetrahydrofolyl-(gamma-L-Glu)(n) + L-glutamate + ATP = (6S)-5,6,7,8-tetrahydrofolyl-(gamma-L-Glu)(n+1) + ADP + phosphate + H(+) [RHEA:10580]
  7,8-dihydropteroate + L-glutamate + ATP = 7,8-dihydrofolate + ADP + phosphate + H(+) [RHEA:23584]
Other members. Genes: murC (Q6R278)

Pathway: peptidoglycan biosynthesis (cell wall biogenesis) in Lactococcus cremoris.
